Steroid degradation - Deefgea piscis
KEGG pathway dee00984
Organism: Deefgea piscis (Prokaryotes > Bacteria > Betaproteobacteria > Deefgea)
Derived from the reference map by orthology, which does not show that the pathway is active here.
Class: Metabolism > Xenobiotics biodegradation and metabolism

## Reactions
3-[(3aS,4S,5R,7aS)-5-Hydroxy-7a-methyl-1-oxooctahydro-1H-inden-4-yl]-3-oxopropanoyl-CoA => Acetyl-CoA + (3aS,4S,5R,7aS)-5-Hydroxy-7a-methyl-1-oxooctahydro-1H-indene-4-carboxyl-CoA. 3-[(3aS,4S,5R,7aS)-5-Hydroxy-7a-methyl-1-oxooctahydro-1H-inden-4-yl]-3-oxopropanoyl-CoA + CoA <=> (3aS,4S,5R,7aS)-5-Hydroxy-7a-methyl-1-oxooctahydro-1H-indene-4-carboxyl-CoA + Acetyl-CoA (R13479, EC 2.3.1.16). Catalysed by acetyl-CoA acyltransferase: HQN60_14130.
9-Carboxy-6-methyl-3,7-dioxononanoyl-CoA => Acetyl-CoA + 7-Carboxy-4-methyl-5-oxoheptanoyl-CoA. 9-Carboxy-6-methyl-3,7-dioxononanoyl-CoA + CoA <=> 7-Carboxy-4-methyl-5-oxoheptanoyl-CoA + Acetyl-CoA (R13483, EC 2.3.1.16). Catalysed by acetyl-CoA acyltransferase: HQN60_14130.
3,24-Dioxocholest-4-en-26-oyl-CoA => Propanoyl-CoA + 3-Oxochol-4-en-24-oyl-CoA. 3,24-Dioxocholest-4-en-26-oyl-CoA + CoA <=> 3-Oxochol-4-en-24-oyl-CoA + Propanoyl-CoA (R13467, EC 2.3.1.16). Catalysed by acetyl-CoA acyltransferase: HQN60_14130.
3,22-Dioxochol-4-en-24-oyl-CoA => Acetyl-CoA + 3-Oxopregnene-20-carboxyl-CoA. 3,22-Dioxochol-4-en-24-oyl-CoA + CoA <=> 3-Oxopregnene-20-carboxyl-CoA + Acetyl-CoA (R13471, EC 2.3.1.16). Catalysed by acetyl-CoA acyltransferase: HQN60_14130.
